A KEGG organism pathway
Organism: Pleuronectes platessa (European plaice) (Eukaryotes > Animals > Fishes > other Teleostei)
Genes are placed on KEGG's reference pathway by orthology. The organism may not use every step.

## Genes
- skp1 (128457665): S-phase kinase-associated protein 1 [K03094]
- 128448903: casein kinase II subunit beta [K03115]
- csnk2b (128461262): casein kinase II subunit beta [K03115]
- 128451182: Max protein [K04453]
- max (128460009): Max protein [K04453]
- ep300a (128426401): histone acetyltransferase p300 isoform X1 [K04498; EC 2.3.1.48]
- crebbpa (128436830): histone lysine acetyltransferase CREBBP [K04498; EC 2.3.1.48]
- crebbpb (128458196): CREB binding protein b isoform X1 [K04498; EC 2.3.1.48]
- ep300b (128458696): histone acetyltransferase p300 isoform X1 [K04498; EC 2.3.1.48]
- tfdp1a (128456076): transcription factor Dp-1 [K04683]
- 128450439: probable histone deacetylase 1-B isoform X1 [K06067; EC 3.5.1.98]
- 128460469: histone deacetylase 2 isoform X1 [K06067; EC 3.5.1.98]
- hdac1 (128461721): histone deacetylase 1 [K06067; EC 3.5.1.98]
- 128426692: ubiquitin-conjugating enzyme E2 2 isoform X1 [K06689; EC 2.3.2.23]
- ube2d4 (128437679): ubiquitin-conjugating enzyme E2 D4 [K06689; EC 2.3.2.23]
- ube2d2 (128445729): ubiquitin-conjugating enzyme E2 D2 isoform X1 [K06689; EC 2.3.2.23]
- 128445845: ubiquitin-conjugating enzyme E2 D2 [K06689; EC 2.3.2.23]
- 128450432: ubiquitin-conjugating enzyme E2 D2 isoform X1 [K06689; EC 2.3.2.23]
- 128453713: ubiquitin-conjugating enzyme E2 D4 isoform X1 [K06689; EC 2.3.2.23]
- bap1 (128454349): ubiquitin carboxyl-terminal hydrolase BAP1 isoform X1 [K08588; EC 3.4.19.12]
- yy1a (128450347): transcription factor YY [K09201]
- yy1b (128460272): transcription factor YY [K09201]
- 128426965: forkhead box protein K [K09404]
- foxk1 (128430679): forkhead box protein K [K09404]
- foxk2b (128458869): forkhead box protein K [K09404]
- ogt.1 (128445692): UDP-N-acetylglucosamine--peptide N-acetylglucosaminyltransferase 110 kDa subunit isoform X1 [K09667; EC 2.4.1.255]
- kdm2bb (128424656): lysine-specific demethylase 2B isoform X1 [K10276; EC 1.14.11.27]
- kdm2aa (128436511): lysine (K)-specific demethylase 2Aa isoform X1 [K10276; EC 1.14.11.27]
- kdm2ba (128437816): lysine (K)-specific demethylase 2Ba isoform X1 [K10276; EC 1.14.11.27]
- kdm2ab (128445858): lysine-specific demethylase 2A [K10276; EC 1.14.11.27]
- rnf2 (128454340): E3 ubiquitin-protein ligase RING2 [K10695; EC 2.3.2.27]
- 128462238: E3 ubiquitin-protein ligase RING2-A [K10695; EC 2.3.2.27]
- ezh2 (128425901): histone-lysine N-methyltransferase EZH2 [K11430; EC 2.1.1.356]
- 128436514: E3 SUMO-protein ligase CBX4 [K11452; EC 2.3.2.-]
- cbx4 (128458926): E3 SUMO-protein ligase CBX4 [K11452; EC 2.3.2.-]
- cbx7b (128427295): chromobox protein 7 [K11454]
- cbx7a (128458311): chromobox protein 7 [K11454]
- cbx8b (128436570): chromobox protein 8 [K11455]
- cbx8a (128458309): chromobox protein 8 [K11455]
- phc1 (128449980): polyhomeotic-like protein 1 [K11456]
- 128462029: polyhomeotic-like protein 1 [K11456]
- 128441790: polyhomeotic-like protein 2 [K11457]
- phc2b (128457110): polyhomeotic-like protein 2 [K11457]
- phc3b (128426101): polyhomeotic-like protein 3 [K11458]
- bmi1a (128425914): polycomb group RING finger protein 4 [K11459]
- 128449821: polycomb protein SCMH1 [K11461]
- eed (128430915): polycomb protein EED [K11462]
- suz12b (128434495): polycomb protein SUZ12 [K11463]
- 128459187: polycomb protein SUZ12 [K11463]
- scml2 (128444630): sex comb on midleg-like protein 2 [K11465]
- 128448295: sex comb on midleg-like protein 2 [K11465]
- phf1 (128449509): PHD finger protein 1 [K11467]
- yaf2 (128429135): YY1-associated factor 2 [K11468]
- 128444873: YY1-associated factor 2 [K11468]
- rybpb (128457537): RING1 and YY1-binding protein [K11469]
- pcgf6 (128453862): polycomb group RING finger protein 6 [K11470]
- asxl1 (128442188): additional sex combs-like protein [K11471]
- asxl2 (128450669): additional sex combs-like protein [K11471]
- jarid2b (128461930): protein Jumonji [K11478]
- aurkb (128446025): aurora kinase B [K11479; EC 2.7.11.1]
- mtf2 (128454013): metal regulatory transcription factor 2 [K11485]
- phf19 (128438829): PHD finger protein 19 [K11486]
- pcgf1 (128446505): polycomb group RING finger protein 1 [K11487]
- 128445440: polycomb group RING finger protein 3 [K11488]
- pcgf5b (128453304): polycomb group RING finger protein 5 [K11489]
- cbx3b (128449896): chromobox protein 3 [K11586]
- cbx3a (128461539): chromobox protein 3 [K11586]
- dcaf7 (128458190): DDB1- and CUL4-associated factor 7 [K11805]
- usp7 (128458536): ubiquitin carboxyl-terminal hydrolase 7 isoform X1 [K11838; EC 3.4.19.12]
- usp16 (128440327): LOW QUALITY PROTEIN: ubiquitin carboxyl-terminal hydrolase 16 [K11844; EC 3.4.19.12]
- usp45 (128449047): ubiquitin carboxyl-terminal hydrolase 45 isoform X1 [K11844; EC 3.4.19.12]
- tex10 (128449459): pre-rRNA-processing protein IPI1 [K14827]
- hcfc1b (128442941): host cell factor 1 [K14966]
- hcfc1a (128454544): host cell factor 1 [K14966]
- ezh1 (128458042): histone-lysine N-methyltransferase EZH1 isoform X1 [K17451; EC 2.1.1.356]
- aebp2 (128429076): zinc finger protein AEBP2 [K17452]
- 128444949: zinc finger protein AEBP2 [K17452]
- auts2a (128457562): autism susceptibility gene 2 protein [K23214]
- bcor (128455642): bcl-6 corepressor [K23215]
- 128431252: methyl-CpG-binding domain protein 5 [K23219]
- mgaa (128450488): MAX gene-associated protein [K23399]
- magl (128460386): MAX gene-associated protein [K23399]
- fbrsl1 (128438055): fibrosin-1-like protein [K26254]
- lcor (128436939): ligand-dependent corepressor [K26260]
- 128442269: methyl-CpG-binding domain protein 6 [K26585]

This pathway is Polycomb repressive complex - Pleuronectes platessa (European plaice).
KEGG pathway pplt03083
Class: Genetic Information Processing > Chromosome
